# Xylene degradation - Rhizobium sophoriradicis CC511
KEGG pathway rsop00622
Organism: Rhizobium sophoriradicis CC511 (Prokaryotes > Bacteria > Alphaproteobacteria > Hyphomicrobiales)
The steps and any description are KEGG's general ones. This genome's genes are matched to them by orthology.
Only part of this genome's gene assignments is listed here.
Class: Metabolism > Xenobiotics biodegradation and metabolism

## Benzoate degradation, benzoate => catechol / methylbenzoate => methylcatechol (module M00551, partly present)
1) Benzoate => (1R,6S)-1,6-Dihydroxycyclohexa-2,4-diene-1-carboxylate. Benzoate + NADH + H+ + Oxygen <=> (1R,6S)-1,6-Dihydroxycyclohexa-2,4-diene-1-carboxylate + NAD+ (R05621, EC 1.14.12.10). Catalysed by benzoate/toluate 1,2-dioxygenase subunit beta: benB (N2597_02945).
2) (1R,6S)-1,6-Dihydroxycyclohexa-2,4-diene-1-carboxylate => Catechol. (1R,6S)-1,6-Dihydroxycyclohexa-2,4-diene-1-carboxylate + NAD+ <=> Catechol + NADH + CO2 + H+ (R00813, EC 1.3.1.25). Catalysed by dihydroxycyclohexadiene carboxylate dehydrogenase: benD (N2597_02935).
3) New starting compound: Toluate => cis-1,2-Dihydroxy-4-methylcyclohexa-3,5-diene-1-carboxylate. Toluate + Oxygen + NADH + H+ <=> cis-1,2-Dihydroxy-4-methylcyclohexa-3,5-diene-1-carboxylate + NAD+ (R05290, EC 1.14.12.-). Catalysed by benzoate/toluate 1,2-dioxygenase subunit beta: benB.
4) cis-1,2-Dihydroxy-4-methylcyclohexa-3,5-diene-1-carboxylate => 4-Methylcatechol. cis-1,2-Dihydroxy-4-methylcyclohexa-3,5-diene-1-carboxylate + NAD+ <=> 4-Methylcatechol + CO2 + NADH + H+ (R05292, EC 1.3.1.67). Catalysed by dihydroxycyclohexadiene carboxylate dehydrogenase: benD.
5) New starting compound: o-Toluate => 1,2-Dihydroxy-6-methylcyclohexa-3,5-dienecarboxylate. o-Toluate + Oxygen + NADH + H+ <=> 1,2-Dihydroxy-6-methylcyclohexa-3,5-dienecarboxylate + NAD+ (R05428, EC 1.14.12.-). Catalysed by benzoate/toluate 1,2-dioxygenase subunit beta: benB.
6) 1,2-Dihydroxy-6-methylcyclohexa-3,5-dienecarboxylate => 2,3-Dihydroxytoluene. 1,2-Dihydroxy-6-methylcyclohexa-3,5-dienecarboxylate + NAD+ <=> 2,3-Dihydroxytoluene + NADH + CO2 + H+ (R05314, EC 1.3.1.68). Catalysed by dihydroxycyclohexadiene carboxylate dehydrogenase: benD.
7) New starting compound: m-Methylbenzoate => 1,6-Dihydroxy-5-methylcyclohexa-2,4-dienecarboxylate. m-Methylbenzoate + NADH + Oxygen + H+ <=> 1,6-Dihydroxy-5-methylcyclohexa-2,4-dienecarboxylate + NAD+ (R05665, EC 1.14.12.-). Catalysed by benzoate/toluate 1,2-dioxygenase subunit beta: benB.
8) 1,6-Dihydroxy-5-methylcyclohexa-2,4-dienecarboxylate => 2,3-Dihydroxytoluene. 1,6-Dihydroxy-5-methylcyclohexa-2,4-dienecarboxylate + NAD+ <=> 2,3-Dihydroxytoluene + CO2 + NADH + H+ (R05309, EC 1.3.1.-). Catalysed by dihydroxycyclohexadiene carboxylate dehydrogenase: benD.

## Further reactions
* Toluate => cis-1,2-Dihydroxy-4-methylcyclohexa-3,5-diene-1-carboxylate. Toluate + Oxygen + NADPH + H+ <=> cis-1,2-Dihydroxy-4-methylcyclohexa-3,5-diene-1-carboxylate + NADP+ (R05291, EC 1.14.12.-). Catalysed by benzoate/toluate 1,2-dioxygenase subunit beta: benB.
* cis-1,2-Dihydroxy-4-methylcyclohexa-3,5-diene-1-carboxylate => 4-Methylcatechol. cis-1,2-Dihydroxy-4-methylcyclohexa-3,5-diene-1-carboxylate + NADP+ <=> 4-Methylcatechol + CO2 + NADPH + H+ (R05293, EC 1.3.1.67). Catalysed by dihydroxycyclohexadiene carboxylate dehydrogenase: benD.
